Menaquinone biosynthesis in Smithornis capensis

Class: Quinol/quinone metabolism. Proteins placed by automatic annotation (unreviewed entries).

Member: 4-hydroxybenzoate polyprenyltransferase (EC 2.5.1.39). Genes: Ubiad1 (SMICAP_R00206, A0A7K8QIC4)
  menadiol + (2E,6E,10E)-geranylgeranyl diphosphate = menaquinol-4 + diphosphate [RHEA:74083]
  all-trans-decaprenyl diphosphate + 4-hydroxybenzoate = 4-hydroxy-3-(all-trans-decaprenyl)benzoate + diphosphate [RHEA:44564]
